Entner-Doudoroff pathway in Roseinatronobacter monicus

Class: Carbohydrate metabolism. Proteins placed by automatic annotation (unreviewed entries).

Member: phosphogluconate dehydratase (EC 4.2.1.12). Genes: edd (BD293_2013, A0A543KE67)
  6-phospho-D-gluconate = 2-dehydro-3-deoxy-6-phospho-D-gluconate + H2O [RHEA:17277]
